Organism: Lacisediminihabitans profunda. Proteins placed by automatic annotation (unreviewed entries).

Sub-pathway: NH(3) and pyruvate from L-alanine
Step 1 of 1: alanine dehydrogenase (EC 1.4.1.1). Genes: ald (FVP33_16905, A0A5C8UJT6)
  L-alanine + NAD(+) + H2O = pyruvate + NH4(+) + NADH + H(+) [RHEA:18405]

Pathway: L-alanine degradation via dehydrogenase pathway (amino-acid degradation) in Lacisediminihabitans profunda.
